A KEGG organism pathway
Organism: Cupriavidus taiwanensis (Prokaryotes > Bacteria > Betaproteobacteria > Cupriavidus)
Derived from the reference map by orthology, which does not show that the pathway is active here.

## Reactions
* L-4-Hydroxyphenylglycine + L-Arginine + L-Serine => Nocardicin G. 5 ATP + 3 L-4-Hydroxyphenylglycine + L-Arginine + L-Serine + H2O <=> 5 AMP + 5 Diphosphate + Nocardicin G + L-4-Hydroxyphenylglycyl-L-arginine (R10880). Catalysed by MbtH protein: RALTA_B1223.
* L-Aspartate => 4-Phospho-L-aspartate. ATP + L-Aspartate <=> ADP + 4-Phospho-L-aspartate (R00480, EC 2.7.2.4). Catalysed by aspartate kinase: lysC (RALTA_A1203).
* Sulfate => Adenylyl sulfate. ATP + Sulfate <=> Diphosphate + Adenylyl sulfate (R00529, EC 2.7.7.4). Catalysed by bifunctional enzyme CysN/CysC: cysN-cysC (RALTA_B0475); sulfate adenylyltransferase subunit 1: cysN (RALTA_A2469); sulfate adenylyltransferase subunit 2: cysD1 (RALTA_B0476), cysD2 (RALTA_A2470).
* Pyruvate + L-Aspartate 4-semialdehyde => (2S,4S)-4-Hydroxy-2,3,4,5-tetrahydrodipicolinate. L-Aspartate 4-semialdehyde + Pyruvate <=> (2S,4S)-4-Hydroxy-2,3,4,5-tetrahydrodipicolinate + H2O (R10147, EC 4.3.3.7). Catalysed by 4-hydroxy-tetrahydrodipicolinate synthase: dapA (RALTA_A1181).
* (2S,4S)-4-Hydroxy-2,3,4,5-tetrahydrodipicolinate => 2,3,4,5-Tetrahydrodipicolinate. 2,3,4,5-Tetrahydrodipicolinate + NAD+ + H2O <=> (2S,4S)-4-Hydroxy-2,3,4,5-tetrahydrodipicolinate + NADH + H+ (R04198, EC 1.17.1.8). Catalysed by 4-hydroxy-tetrahydrodipicolinate reductase: dapB (RALTA_A2616), RALTA_A2804.
* (2S,4S)-4-Hydroxy-2,3,4,5-tetrahydrodipicolinate => 2,3,4,5-Tetrahydrodipicolinate. 2,3,4,5-Tetrahydrodipicolinate + NADP+ + H2O <=> (2S,4S)-4-Hydroxy-2,3,4,5-tetrahydrodipicolinate + NADPH + H+ (R04199, EC 1.17.1.8). Catalysed by 4-hydroxy-tetrahydrodipicolinate reductase: dapB, RALTA_A2804.

## Other genes on the map
* asd (RALTA_A2116): aspartate-semialdehyde dehydrogenase, NAD(P)-binding [K00133; EC 1.2.1.11]

This pathway is Monobactam biosynthesis - Cupriavidus taiwanensis.
KEGG pathway cti00261
Class: Metabolism > Biosynthesis of other secondary metabolites

Monobactams are beta-lactam antibiotics containing a monocyclic beta-lactam nucleus, which is structurally different from penicillin and cephalosporin core structures with another fused ring. This diagram shows biosynthesis of nocardicin A, a naturally occurring monobactam, via the pentapeptide formed by condensation of L-4-hydroxyphenylglycine (L-pHPG), L-arginine and L-serine. Other naturally occurring monobactams are also shown but the biosynthetic pathway is not yet fully characterized. Sulfazecin and other 3-aminomonobactamic acid derivatives are derived from serine or threonine, and tabtoxinine-beta-lactam is a phytotoxin. Aztreonam, a synthetic monobactam originally isolated as SQ 26,180 from Chromobacterium violaceum, is the first clinically used monobactam.
